Organism: Motilibacter rhizosphaerae. Proteins placed by automatic annotation (unreviewed entries).

Sub-pathway: AMP from IMP
Step 1 of 2: adenylosuccinate synthase (EC 6.3.4.4). Genes: purA (EV189_0143, A0A4Q7NUN0)
  IMP + L-aspartate + GTP = N(6)-(1,2-dicarboxyethyl)-AMP + GDP + phosphate + 2 H(+) [RHEA:15753]
Step 2 of 2: adenylosuccinate lyase (EC 4.3.2.2). Genes: EV189_0082 (A0A4Q7NUI1)
  (2S)-2-[5-amino-1-(5-phospho-beta-D-ribosyl)imidazole-4-carboxamido]succinate = 5-amino-1-(5-phospho-beta-D-ribosyl)imidazole-4-carboxamide + fumarate [RHEA:23920]
  N(6)-(1,2-dicarboxyethyl)-AMP = fumarate + AMP [RHEA:16853]

Pathway: AMP biosynthesis via de novo pathway (purine metabolism) in Motilibacter rhizosphaerae.
